Adenosylcobalamin biosynthesis in Thauera linaloolentis 47Lol = DSM 12138

Class: Cofactor biosynthesis. Proteins placed by automatic annotation (unreviewed entries).

Sub-pathway: cob(II)yrinate a,c-diamide from precorrin-2 (aerobic route)
Step 1 of 10: precorrin-2 C(20)-methyltransferase (EC 2.1.1.130). Genes: C666_14590 (N6YTX3)
  precorrin-2 + S-adenosyl-L-methionine = precorrin-3A + S-adenosyl-L-homocysteine + H(+) [RHEA:16841]

Sub-pathway: adenosylcobalamin from cob(II)yrinate a,c-diamide
Step 2 of 7: corrinoid adenosyltransferase (EC 2.5.1.17). Genes: C666_14575 (N6Z101)
  2 cob(II)alamin + reduced [electron-transfer flavoprotein] + 2 ATP = 2 adenosylcob(III)alamin + 2 triphosphate + oxidized [electron-transfer flavoprotein] + 3 H(+) [RHEA:28671]
  2 cob(II)yrinate a,c diamide + reduced [electron-transfer flavoprotein] + 2 ATP = 2 adenosylcob(III)yrinate a,c-diamide + 2 triphosphate + oxidized [electron-transfer flavoprotein] + 3 H(+) [RHEA:11528]
Step 5 of 7: adenosylcobinamide-phosphate guanylyltransferase (EC 2.7.7.62); adenosylcobinamide kinase (EC 2.7.1.156). Genes: C666_12805 (N6XXW2)
  adenosylcob(III)inamide phosphate + GTP + H(+) = adenosylcob(III)inamide-GDP + diphosphate [RHEA:22712]
  adenosylcob(III)inamide + GTP = adenosylcob(III)inamide phosphate + GDP + H(+) [RHEA:15765]
  adenosylcob(III)inamide + ATP = adenosylcob(III)inamide phosphate + ADP + H(+) [RHEA:15769]
Step 7 of 7: adenosylcobinamide-GDP ribazoletransferase (EC 2.7.8.26). Genes: cobS (C666_17285, N6YQ31)
  alpha-ribazole 5'-phosphate + adenosylcob(III)inamide-GDP = adenosylcob(III)alamin 5'-phosphate + GMP + H(+) [RHEA:23560]
  alpha-ribazole + adenosylcob(III)inamide-GDP = adenosylcob(III)alamin + GMP + H(+) [RHEA:16049]

Not placed at a step:
Member: threonine-phosphate decarboxylase (EC 4.1.1.81). Genes: C666_06200 (N6Y5B5)
  O-phospho-L-threonine + H(+) = (R)-1-aminopropan-2-yl phosphate + CO2 [RHEA:11492]
Other members. Genes: C666_17305 (N6XS06), C666_16770 (N6XSJ1), cobH (C666_14585, N6XVQ0), cobD (C666_06205, N6Z462), cobQ (C666_06210, N6Z4M0), cobD (C666_05465, N6Z5A8)
